Arginine and proline metabolism in Thermanaerovibrio acidaminovorans DSM 6589
Subsystem of EMBL GEMs Thermanaerovibrio acidaminovorans DSM 6589, a genome-scale metabolic model of Thermanaerovibrio acidaminovorans DSM 6589. It holds 20 reactions and 17 genes.
The model file names no subsystems; reactions are grouped by the subsystem or pathway that their identifiers have in BiGG, VMH, KEGG or MetaCyc, so a group may be only a fragment of its pathway.

reaction | equation | compartment | EC | gene rule | PMID
ACGK: Acetylglutamate kinase | N-Acetyl-L-glutamate + ATP → N-Acetyl-L-glutamyl 5-phosphate + ADP | cytosol | 2.7.2.8 | YP_003316967.1 | -
AGPR: N-acetyl-g-glutamyl-phosphate reductase | N-Acetyl-L-glutamate 5-semialdehyde + Nicotinamide adenine dinucleotide phosphate + Phosphate ⇌ N-Acetyl-L-glutamyl 5-phosphate + H+ + Nicotinamide adenine dinucleotide phosphate - reduced | cytosol | 1.2.1.38 | YP_003316966.1 | -
ADMDC: Adenosylmethionine decarboxylase | S-Adenosyl-L-methionine + H+ → S-Adenosylmethioninamine + CO2 | cytosol | 4.1.1.50 | YP_003317252.1 | -
SPMS: Spermidine synthase | S-Adenosylmethioninamine + Putrescine → 5-Methylthioadenosine + H+ + Spermidine | cytosol | 2.5.1.16 | YP_003316582.1 | -
MTAP: 5  methylthioadenosine phosphorylase | 5-Methylthioadenosine + Phosphate → Adenine + 5-Methylthio-5-deoxy-D-ribose 1-phosphate | cytosol | 2.4.2.28 | - | -
MTRI: 5-methylthioribose-1-phosphate isomerase | 5-Methylthio-5-deoxy-D-ribose 1-phosphate ⇌ 5-Methylthio-5-deoxy-D-ribulose 1-phosphate | cytosol | 5.3.1.23 | YP_003317550.1 | -
MDRPD: 5-Methylthio-5-deoxy-D-ribulose 1-phosphate dehydratase | 5-Methylthio-5-deoxy-D-ribulose 1-phosphate → H2O + 2,3-diketo-5-methylthio-1-phosphopentane | cytosol | 4.2.1.109 | - | -
DKMPPD: 2,3-diketo-5-methylthio-1-phosphopentane degradation reaction | H2O + O2 + 2,3-diketo-5-methylthio-1-phosphopentane → Formate + 2 H+ + Phosphate + 2-keto-4-methylthiobutyrate | cytosol | - | - | -
UNK3: 2-keto-4-methylthiobutyrate transamination | L-Glutamate + 2-keto-4-methylthiobutyrate → 2-Oxoglutarate + L-Methionine | cytosol | 2.6.1.5, 2.6.1.57 | YP_003316533.1 | -
ABTA: 4-aminobutyrate transaminase | 4-Aminobutanoate + 2-Oxoglutarate → L-Glutamate + Succinic semialdehyde | cytosol | 2.6.1.19 | YP_003316968.1 or YP_003317196.1 or YP_003317655.1 | -
ACOTA: Acetylornithine transaminase | N2-Acetyl-L-ornithine + 2-Oxoglutarate ⇌ N-Acetyl-L-glutamate 5-semialdehyde + L-Glutamate | cytosol | 2.6.1.11 | YP_003316968.1 | -
ORNTA: Ornithine transaminase | 2-Oxoglutarate + Ornithine → L-Glutamate + L-Glutamate 5-semialdehyde | cytosol | 2.6.1.13 | YP_003316551.1 or YP_003316968.1 | -
G5SADs: L-glutamate 5-semialdehyde dehydratase (spontaneous) | L-Glutamate 5-semialdehyde → 1-Pyrroline-5-carboxylate + H+ + H2O | cytosol | - | none (spontaneous) | -
P5CR: Pyrroline-5-carboxylate reductase | 1-Pyrroline-5-carboxylate + 2 H+ + Nicotinamide adenine dinucleotide phosphate - reduced → Nicotinamide adenine dinucleotide phosphate + L-Proline | cytosol | 1.5.1.2 | YP_003317086.1 | -
P5CRx: Pyrroline-5-carboxylate reductase(nadh) | 1-Pyrroline-5-carboxylate + 2 H+ + Nicotinamide adenine dinucleotide - reduced → Nicotinamide adenine dinucleotide + L-Proline | cytosol | 1.5.99.8 | YP_003317086.1 | -
OCBT: Ornithine carbamoyltransferase | Carbamoyl phosphate + Ornithine ⇌ L-Citrulline + H+ + Phosphate | cytosol | 2.1.3.3 | YP_003316944.1 or YP_003317444.1 | -
ARGSS: Argininosuccinate synthase | L-Aspartate + ATP + L-Citrulline → AMP + N(omega)-(L-Arginino)succinate + H+ + Diphosphate | cytosol | 6.3.4.5 | YP_003317268.1 or YP_003317812.1 | -
ARGSL: Argininosuccinate lyase | N(omega)-(L-Arginino)succinate ⇌ L-Arginine + Fumarate | cytosol | 4.3.2.1 | YP_003317812.1 | -
ORNCD: Ornithine cyclodeaminase | Ornithine → Ammonium + L-Proline | cytosol | 4.3.1.12 | YP_003316884.1 | -
ORNDC: Ornithine Decarboxylase | H+ + Ornithine → CO2 + Putrescine | cytosol | 4.1.1.17 | YP_003317094.1 | -